# Metabolism of xenobiotics by cytochrome P450 - Osmerus eperlanus (European smelt)
KEGG pathway oep00980
Organism: Osmerus eperlanus (European smelt) (Eukaryotes > Animals > Fishes > other Teleostei)
Genes are placed on KEGG's reference pathway by orthology. The organism may not use every step.
Class: Metabolism > Xenobiotics biodegradation and metabolism

[Reactions]
  (1R,2S)-Naphthalene 1,2-oxide => (1R)-Hydroxy-(2R)-glutathionyl-1,2-dihydronaphthalene. (1R,2S)-Naphthalene 1,2-oxide + Glutathione <=> (1R)-Hydroxy-(2R)-glutathionyl-1,2-dihydronaphthalene (R07002, EC 2.5.1.18). Catalysed by prostaglandin-H2 D-isomerase / glutathione transferase: 134016467; glutathione S-transferase kappa 1: 134023627; glutathione S-transferase P: 134032539.
  (1R,2S)-Naphthalene 1,2-oxide => 1,2-Dihydronaphthalene-1,2-diol. (1R,2S)-Naphthalene 1,2-oxide + H2O <=> 1,2-Dihydronaphthalene-1,2-diol (R07013, EC 3.3.2.9). Catalysed by microsomal epoxide hydrolase: ephx5 (134022645), ephx1 (134024944).
  1,2-Dihydronaphthalene-1,2-diol => Naphthalene-1,2-diol. 1,2-Dihydronaphthalene-1,2-diol + NADP+ <=> Naphthalene-1,2-diol + NADPH + H+ (R07015, EC 1.3.1.20). Catalysed by dihydrodiol dehydrogenase / D-xylose 1-dehydrogenase (NADP): dhdh.2 (134028462).
  (1S,2R)-Naphthalene 1,2-oxide => (1R)-Glutathionyl-(2R)-hydroxy-1,2-dihydronaphthalene. (1S,2R)-Naphthalene 1,2-oxide + Glutathione <=> (1R)-Glutathionyl-(2R)-hydroxy-1,2-dihydronaphthalene (R07003, EC 2.5.1.18). Catalysed by prostaglandin-H2 D-isomerase / glutathione transferase: 134016467; glutathione S-transferase kappa 1: 134023627; glutathione S-transferase P: 134032539.
  (1S,2R)-Naphthalene 1,2-oxide => (1S)-Hydroxy-(2S)-glutathionyl-1,2-dihydronaphthalene. (1S,2R)-Naphthalene 1,2-oxide + Glutathione <=> (1S)-Hydroxy-(2S)-glutathionyl-1,2-dihydronaphthalene (R07004, EC 2.5.1.18). Catalysed by prostaglandin-H2 D-isomerase / glutathione transferase: 134016467; glutathione S-transferase kappa 1: 134023627; glutathione S-transferase P: 134032539.
  (1S,2R)-Naphthalene 1,2-oxide => 1,2-Dihydronaphthalene-1,2-diol. (1S,2R)-Naphthalene 1,2-oxide + H2O <=> 1,2-Dihydronaphthalene-1,2-diol (R07014, EC 3.3.2.9). Catalysed by microsomal epoxide hydrolase: ephx5, ephx1.
  1-Nitronaphthalene-7,8-oxide => 1-Nitro-7-hydroxy-8-glutathionyl-7,8-dihydronaphthalene. 1-Nitronaphthalene-7,8-oxide + Glutathione <=> 1-Nitro-7-hydroxy-8-glutathionyl-7,8-dihydronaphthalene (R07023, EC 2.5.1.18). Catalysed by prostaglandin-H2 D-isomerase / glutathione transferase: 134016467; glutathione S-transferase kappa 1: 134023627; glutathione S-transferase P: 134032539.
  1-Nitronaphthalene-7,8-oxide => 1-Nitro-7-glutathionyl-8-hydroxy-7,8-dihydronaphthalene. 1-Nitronaphthalene-7,8-oxide + Glutathione <=> 1-Nitro-7-glutathionyl-8-hydroxy-7,8-dihydronaphthalene (R07024, EC 2.5.1.18). Catalysed by prostaglandin-H2 D-isomerase / glutathione transferase: 134016467; glutathione S-transferase kappa 1: 134023627; glutathione S-transferase P: 134032539.
  1-Nitronaphthalene-5,6-oxide => 1-Nitro-5-hydroxy-6-glutathionyl-5,6-dihydronaphthalene. 1-Nitronaphthalene-5,6-oxide + Glutathione <=> 1-Nitro-5-hydroxy-6-glutathionyl-5,6-dihydronaphthalene (R07025, EC 2.5.1.18). Catalysed by prostaglandin-H2 D-isomerase / glutathione transferase: 134016467; glutathione S-transferase kappa 1: 134023627; glutathione S-transferase P: 134032539.
  1-Nitronaphthalene-5,6-oxide => 1-Nitro-5-glutathionyl-6-hydroxy-5,6-dihydronaphthalene. 1-Nitronaphthalene-5,6-oxide + Glutathione <=> 1-Nitro-5-glutathionyl-6-hydroxy-5,6-dihydronaphthalene (R07026, EC 2.5.1.18). Catalysed by prostaglandin-H2 D-isomerase / glutathione transferase: 134016467; glutathione S-transferase kappa 1: 134023627; glutathione S-transferase P: 134032539.
  1-Nitronaphthalene-5,6-oxide => 1-Nitro-5,6-dihydroxy-dihydronaphthalene. 1-Nitronaphthalene-5,6-oxide + H2O <=> 1-Nitro-5,6-dihydroxy-dihydronaphthalene (R07027, EC 3.3.2.9). Catalysed by microsomal epoxide hydrolase: ephx5, ephx1.
  Bromobenzene-3,4-oxide => 3,4-Dihydro-3-hydroxy-4-S-glutathionyl bromobenzene. Bromobenzene-3,4-oxide + Glutathione <=> 3,4-Dihydro-3-hydroxy-4-S-glutathionyl bromobenzene (R07069, EC 2.5.1.18). Catalysed by prostaglandin-H2 D-isomerase / glutathione transferase: 134016467; glutathione S-transferase kappa 1: 134023627; glutathione S-transferase P: 134032539.
  Bromobenzene-3,4-oxide => Bromobenzene-3,4-dihydrodiol. Bromobenzene-3,4-oxide + H2O <=> Bromobenzene-3,4-dihydrodiol (R07071, EC 3.3.2.9). Catalysed by microsomal epoxide hydrolase: ephx5, ephx1.
  Bromobenzene-2,3-oxide => 2,3-Dihydro-2-S-glutathionyl-3-hydroxy bromobenzene. Bromobenzene-2,3-oxide + Glutathione <=> 2,3-Dihydro-2-S-glutathionyl-3-hydroxy bromobenzene (R07070, EC 2.5.1.18). Catalysed by prostaglandin-H2 D-isomerase / glutathione transferase: 134016467; glutathione S-transferase kappa 1: 134023627; glutathione S-transferase P: 134032539.
  Bromobenzene-2,3-oxide => Bromobenzene-2,3-dihydrodiol. Bromobenzene-2,3-oxide + H2O <=> Bromobenzene-2,3-dihydrodiol (R07072, EC 3.3.2.9). Catalysed by microsomal epoxide hydrolase: ephx5, ephx1.
  Benzo[a]pyrene => Benzo[a]pyrene-4,5-oxide + Benzo[a]pyrene-9,10-oxide + Benzo[a]pyrene-7,8-oxide. Benzo[a]pyrene + NADPH + Oxygen + H+ <=> Benzo[a]pyrene-9,10-oxide + NADP+ + H2O (R07079, EC 1.14.14.1). Catalysed by cytochrome P450 family 1 subfamily B1: cyp1b1 (134022417).
  Benzo[a]pyrene-7,8-oxide => Benzo[a]pyrene-7,8-dihydrodiol. Benzo[a]pyrene-7,8-oxide + H2O <=> Benzo[a]pyrene-7,8-dihydrodiol (R07082, EC 3.3.2.9). Catalysed by microsomal epoxide hydrolase: ephx5, ephx1.
  Benzo[a]pyrene-7,8-dihydrodiol => 7,8-Dihydro-7-hydroxy-8-S-glutathionyl-benzo[a]pyrene. Benzo[a]pyrene-7,8-dihydrodiol + Glutathione <=> 7,8-Dihydro-7-hydroxy-8-S-glutathionyl-benzo[a]pyrene + H2O (R07084, EC 2.5.1.18). Catalysed by prostaglandin-H2 D-isomerase / glutathione transferase: 134016467; glutathione S-transferase kappa 1: 134023627; glutathione S-transferase P: 134032539.
  Benzo[a]pyrene-7,8-dihydrodiol => Benzo[a]pyrene-7,8-dihydrodiol-9,10-oxide. Benzo[a]pyrene-7,8-dihydrodiol + NADPH + Oxygen + H+ <=> Benzo[a]pyrene-7,8-dihydrodiol-9,10-oxide + NADP+ + H2O (R07085, EC 1.14.14.1). Catalysed by cytochrome P450 family 1 subfamily B1: cyp1b1.
  9-Hydroxybenzo[a]pyrene => 9-Hydroxybenzo[a]pyrene-4,5-oxide. 9-Hydroxybenzo[a]pyrene + NADPH + Oxygen + H+ <=> 9-Hydroxybenzo[a]pyrene-4,5-oxide + NADP+ + H2O (R07087, EC 1.14.14.1). Catalysed by cytochrome P450 family 1 subfamily B1: cyp1b1.
  Benzo[a]pyrene-4,5-oxide => 4,5-Dihydro-4-hydroxy-5-S-glutathionyl-benzo[a]pyrene. Benzo[a]pyrene-4,5-oxide + Glutathione <=> 4,5-Dihydro-4-hydroxy-5-S-glutathionyl-benzo[a]pyrene (R07083, EC 2.5.1.18). Catalysed by prostaglandin-H2 D-isomerase / glutathione transferase: 134016467; glutathione S-transferase kappa 1: 134023627; glutathione S-transferase P: 134032539.
  Benzo[a]pyrene => Benzo[a]pyrene-4,5-oxide + Benzo[a]pyrene-9,10-oxide + Benzo[a]pyrene-7,8-oxide. Benzo[a]pyrene + NADPH + Oxygen + H+ <=> Benzo[a]pyrene-7,8-oxide + NADP+ + H2O (R07080, EC 1.14.14.1). Catalysed by cytochrome P450 family 1 subfamily B1: cyp1b1.
  Benzo[a]pyrene => Benzo[a]pyrene-4,5-oxide + Benzo[a]pyrene-9,10-oxide + Benzo[a]pyrene-7,8-oxide. Benzo[a]pyrene + NADPH + Oxygen + H+ <=> Benzo[a]pyrene-4,5-oxide + NADP+ + H2O (R07081, EC 1.14.14.1). Catalysed by cytochrome P450 family 1 subfamily B1: cyp1b1.
  2,2-Dichloroacetaldehyde => S-(2,2-Dichloro-1-hydroxy)ethyl glutathione. 2,2-Dichloroacetaldehyde + Glutathione <=> S-(2,2-Dichloro-1-hydroxy)ethyl glutathione (R07091, EC 2.5.1.18). Catalysed by prostaglandin-H2 D-isomerase / glutathione transferase: 134016467; glutathione S-transferase kappa 1: 134023627; glutathione S-transferase P: 134032539.
  1,1-Dichloroethylene epoxide => 2-(S-Glutathionyl)acetyl chloride. 1,1-Dichloroethylene epoxide + Glutathione <=> 2-(S-Glutathionyl)acetyl chloride + Hydrochloric acid (R07092, EC 2.5.1.18). Catalysed by prostaglandin-H2 D-isomerase / glutathione transferase: 134016467; glutathione S-transferase kappa 1: 134023627; glutathione S-transferase P: 134032539.
  2-(S-Glutathionyl)acetyl chloride => 2-(S-Glutathionyl)acetyl glutathione. 2-(S-Glutathionyl)acetyl chloride + Glutathione <=> 2-(S-Glutathionyl)acetyl glutathione + Hydrochloric acid (R07094, EC 2.5.1.18). Catalysed by prostaglandin-H2 D-isomerase / glutathione transferase: 134016467; glutathione S-transferase kappa 1: 134023627; glutathione S-transferase P: 134032539.
  Chloroacetyl chloride => S-(2-Chloroacetyl)glutathione. Chloroacetyl chloride + Glutathione <=> S-(2-Chloroacetyl)glutathione + Hydrochloric acid (R07093, EC 2.5.1.18). Catalysed by prostaglandin-H2 D-isomerase / glutathione transferase: 134016467; glutathione S-transferase kappa 1: 134023627; glutathione S-transferase P: 134032539.
  Chloral hydrate => Trichloroacetate. Chloral hydrate + NAD+ <=> Trichloroacetate + NADH + H+ (R07104, EC 1.2.1.5). Catalysed by aldehyde dehydrogenase (NAD(P)+): aldh3b1 (134011734), aldh3b4 (134015304).
  Chloral hydrate => Trichloroethanol. Chloral hydrate + NADH + H+ <=> Trichloroethanol + NAD+ + H2O (R07105, EC 1.1.1.1). Catalysed by S-(hydroxymethyl)glutathione dehydrogenase / alcohol dehydrogenase: 134027141, adh5 (134032581), 134032596.
  Trichloroethanol <=> Trichloroethanol glucuronide. Trichloroethanol + UDP-glucuronate <=> Trichloroethanol glucuronide + UDP (R07106, EC 2.4.1.17). Catalysed by glucuronosyltransferase: 134016462, 134016463, 134016466, 134021530, 134028548, 134031083.
  Trichloroethene => S-(1,2-Dichlorovinyl)glutathione. Trichloroethene + Glutathione <=> S-(1,2-Dichlorovinyl)glutathione + Hydrochloric acid (R07100, EC 2.5.1.18). Catalysed by prostaglandin-H2 D-isomerase / glutathione transferase: 134016467; glutathione S-transferase kappa 1: 134023627; glutathione S-transferase P: 134032539.
  2-Bromoacetaldehyde => S-(Formylmethyl)glutathione. 2-Bromoacetaldehyde + Glutathione <=> S-(Formylmethyl)glutathione + Hydrobromic acid (R07116, EC 2.5.1.18). Catalysed by prostaglandin-H2 D-isomerase / glutathione transferase: 134016467; glutathione S-transferase kappa 1: 134023627; glutathione S-transferase P: 134032539.
  1,2-Dibromoethane => Glutathione episulfonium ion. 1,2-Dibromoethane + Glutathione + H+ <=> Glutathione episulfonium ion + 2 Hydrobromic acid (R07113, EC 2.5.1.18). Catalysed by prostaglandin-H2 D-isomerase / glutathione transferase: 134016467; glutathione S-transferase kappa 1: 134023627; glutathione S-transferase P: 134032539.
  Aflatoxin B1-exo-8,9-epoxide => Aflatoxin B1exo-8,9-epoxide-GSH. Aflatoxin B1-exo-8,9-epoxide + Glutathione <=> Aflatoxin B1exo-8,9-epoxide-GSH (R09409, EC 2.5.1.18). Catalysed by prostaglandin-H2 D-isomerase / glutathione transferase: 134016467; glutathione S-transferase kappa 1: 134023627; glutathione S-transferase P: 134032539.
  Aflatoxin B1-exo-8,9-epoxide => Aflatoxin B1 diol. Aflatoxin B1-exo-8,9-epoxide + H2O <=> Aflatoxin B1 diol (R09410, EC 3.3.2.9). Catalysed by microsomal epoxide hydrolase: ephx5, ephx1.
  Aflatoxin B1 dialdehyde <=> 1,2,3,4-Tetrahydro-alpha,7-dihydroxy-beta-(hydroxymethyl)-9-methoxy-3,4-dioxocyclopenta[c][1]benzopyran-6-propanal (R09412). Catalysed by aflatoxin B1 aldehyde reductase: akr7a3 (134021116).
  1,2,3,4-Tetrahydro-alpha,7-dihydroxy-beta-(hydroxymethyl)-9-methoxy-3,4-dioxocyclopenta[c][1]benzopyran-6-propanal <=> 6-[2,3-Dihydroxy-1-(hydroxymethyl)propyl]-1,2-dihydro-7-hydroxy-9-methoxy-cyclopenta[c][1]benzopyran-3,4-dione (R09414). Catalysed by aflatoxin B1 aldehyde reductase: akr7a3.
  Aflatoxin B1 dialdehyde <=> alpha-(1,2-Dihydroxyethyl)-1,2,3,4-tetrahydro-7-hydroxy-9-methoxy-3,4-dioxocyclopenta[c][1]benzopyran-6-acetaldehyde (R09413). Catalysed by aflatoxin B1 aldehyde reductase: akr7a3.
  alpha-(1,2-Dihydroxyethyl)-1,2,3,4-tetrahydro-7-hydroxy-9-methoxy-3,4-dioxocyclopenta[c][1]benzopyran-6-acetaldehyde <=> 6-[2,3-Dihydroxy-1-(hydroxymethyl)propyl]-1,2-dihydro-7-hydroxy-9-methoxy-cyclopenta[c][1]benzopyran-3,4-dione (R09415). Catalysed by aflatoxin B1 aldehyde reductase: akr7a3.
  7,12-Dimethylbenz[a]anthracene => 1a,11b-Dihydro-4,9-dimethylbenz[a]anthra[3,4-b]oxirene. 7,12-Dimethylbenz[a]anthracene + Oxygen + NADPH + H+ <=> 1a,11b-Dihydro-4,9-dimethylbenz[a]anthra[3,4-b]oxirene + H2O + NADP+ (R09416, EC 1.14.14.1). Catalysed by cytochrome P450 family 1 subfamily B1: cyp1b1.
  1a,11b-Dihydro-4,9-dimethylbenz[a]anthra[3,4-b]oxirene => trans-3,4-Dihydro-3,4-dihydroxy-7,12-dimethylbenz[a]anthracene. 1a,11b-Dihydro-4,9-dimethylbenz[a]anthra[3,4-b]oxirene + H2O <=> trans-3,4-Dihydro-3,4-dihydroxy-7,12-dimethylbenz[a]anthracene (R09417, EC 3.3.2.9). Catalysed by microsomal epoxide hydrolase: ephx5, ephx1.
  trans-3,4-Dihydro-3,4-dihydroxy-7,12-dimethylbenz[a]anthracene => (1aalpha,2beta,3alpha,11calpha)-1a,2,3,11c-Tetrahydro-6,11-dimethylbenzo[6,7]phenanthro[3,4-b]oxirene-2,3-diol. trans-3,4-Dihydro-3,4-dihydroxy-7,12-dimethylbenz[a]anthracene + Oxygen + NADPH + H+ <=> (1aalpha,2beta,3alpha,11calpha)-1a,2,3,11c-Tetrahydro-6,11-dimethylbenzo[6,7]phenanthro[3,4-b]oxirene-2,3-diol + H2O + NADP+ (R09418, EC 1.14.14.1). Catalysed by cytochrome P450 family 1 subfamily B1: cyp1b1.
  4-(N-Nitrosomethylamino)-1-(3-pyridyl)-1-butanone => 4-(Methylnitrosamino)-1-(3-pyridyl)-1-butanol. 4-(N-Nitrosomethylamino)-1-(3-pyridyl)-1-butanone + NADPH + H+ <=> 4-(Methylnitrosamino)-1-(3-pyridyl)-1-butanol + NADP+ (R09420, EC 1.1.1.146). Catalysed by corticosteroid 11-beta-dehydrogenase isozyme 1: hsd11b1la (134016214), 134037116.
  Links 4-(Methylnitrosamino)-1-(3-pyridyl)-1-butanol and 4-(Methylnitrosamino)-1-(3-pyridyl)-1-butanol glucuronide. 4-(Methylnitrosamino)-1-(3-pyridyl)-1-butanol + UDP-glucuronate <=> 4-(Methylnitrosamino)-1-(3-pyridyl)-1-butanol glucuronide + UDP (R09426, EC 2.4.1.17). Catalysed by glucuronosyltransferase: 134016462, 134016463, 134016466, 134021530, 134028548, 134031083.
  Links 4-(Methylnitrosamino)-1-(3-pyridyl)-1-butanol and NNAL-N-glucuronide. 4-(Methylnitrosamino)-1-(3-pyridyl)-1-butanol + UDP-glucuronate <=> NNAL-N-glucuronide + UDP (R09427, EC 2.4.1.17). Catalysed by glucuronosyltransferase: 134016462, 134016463, 134016466, 134021530, 134028548, 134031083.
  7,12-Dimethylbenz[a]anthracene => 7,12-Dimethylbenz[a]anthracene 5,6-oxide. 7,12-Dimethylbenz[a]anthracene + Oxygen + NADPH + H+ <=> 7,12-Dimethylbenz[a]anthracene 5,6-oxide + H2O + NADP+ (R09442, EC 1.14.14.1). Catalysed by cytochrome P450 family 1 subfamily B1: cyp1b1.
  7,12-Dimethylbenz[a]anthracene 5,6-oxide => trans-5,6-Dihydro-5,6-dihydroxy-7,12-dimethylbenz[a]anthracene. 7,12-Dimethylbenz[a]anthracene 5,6-oxide + H2O <=> trans-5,6-Dihydro-5,6-dihydroxy-7,12-dimethylbenz[a]anthracene (R09443, EC 3.3.2.9). Catalysed by microsomal epoxide hydrolase: ephx5, ephx1.
